Arginine biosynthesis in Fuscovulum blasticum 285

Genome GCF_003071405.1 (Alphaproteobacteria); 11 of 12 orthologous groups present.

- ArgJ, Glutamate N-acetyltransferase (ornithine transacetylase) (COG1364; EC 2.3.1.1;EC 2.3.1.35): B6K69_RS10660 (WP_108644893.1, 459 aa)
- ArgB, N-acetylglutamate kinase (COG0548; EC 2.7.2.8): B6K69_RS08120 (WP_164681914.1, 299 aa)
- ArgC, N-acetyl-gamma-glutamylphosphate reductase (COG0002; EC 1.2.1.38): B6K69_RS01220 (WP_108642491.1, 342 aa)
- ArgD, Acetylornithine aminotransferase (COG0160; EC 2.6.1.11): B6K69_RS00335 (WP_228156774.1, 444 aa), B6K69_RS05620 (WP_108643091.1, 425 aa)
- ArgD, Acetylornithine aminotransferase (COG4992; EC 2.6.1.11;EC 2.6.1.17): B6K69_RS06080 (WP_108643151.1, 392 aa)
- ArgE, Acetylornithine deacetylase (COG0624; EC 3.5.1.16): B6K69_RS02770 (WP_108642696.1, 457 aa), B6K69_RS04190 (WP_108642889.1, 416 aa), B6K69_RS04495 (WP_108642934.1, 385 aa), B6K69_RS11300 (WP_108643851.1, 381 aa), B6K69_RS13165 (WP_108644099.1, 386 aa), B6K69_RS16265 (WP_108644541.1, 457 aa)
- CarA, Carbamoylphosphate synthase small subunit (COG0505; EC 6.3.5.5): B6K69_RS16825 (WP_108644621.1, 384 aa)
- CarB, Carbamoylphosphate synthase large subunit (COG0458; EC 6.3.5.5): B6K69_RS14905 (WP_108644353.1, 1109 aa)
- ArgF, Ornithine carbamoyltransferase (COG0078; EC 2.1.3.3): B6K69_RS06085 (WP_108643152.1, 308 aa)
- ArgG, Argininosuccinate synthase (COG0137; EC 6.3.4.5): B6K69_RS10850 (WP_108643792.1, 407 aa)
- ArgH, Argininosuccinate lyase (COG0165; EC 4.3.2.1): B6K69_RS09715 (WP_108643635.1, 467 aa)
Not found in this genome: ArgA (COG1246)
